Pathway: Quorum sensing - Methanosarcina vacuolata
KEGG pathway mvc02024
Organism: Methanosarcina vacuolata (Prokaryotes > Archaea > Methanobacteriota > Methanosarcina)
Genes are placed on KEGG's reference pathway by orthology. The organism may not use every step.
Class: Cellular Processes > Cellular community - prokaryotes

Quorum sensing (QS) is a regulatory system that allows bacteria to share information about cell density and adjust gene expression accordingly. All QS bacteria produce and release chemical signal molecules called autoinducers (AIs) that increase in concentration as a function of cell density. The most commonly studied AIs belong to one of the following three categories: acylated homoserine lactones, also referred to as AI-1, used by Gram-negative bacteria; peptide signals, used by Gram-positive bacteria; and AI-2, used by both Gram-negative and Gram-positive bacteria. QS can be divided into at least 4 steps: production of AIs by the bacterial cell; release of AIs, either actively or passively, into the surrounding environment; recognition of AIs by specific receptors; and leading to changes in gene regulation once they exceed a threshold concentration. The processes controlled by QS include virulence, competence, conjugation, antibiotic production, motility, sporulation, and biofilm formation.

[Genes]
- MSVAZ_2118: Anthranilate synthase, aminase component [K01657; EC 4.1.3.27]
- MSVAZ_2117: Anthranilate synthase, amidotransferase component [K01658; EC 4.1.3.27]
- MSVAZ_2252: Glutamate decarboxylase [K01580; EC 4.1.1.15]
- MSVAZ_1369: Branched-chain amino acid transport ATP-binding protein LivF [K01996]
- MSVAZ_1567: Oligopeptide ABC transporter, periplasmic oligopeptide-binding protein OppA [K02035]
- MSVAZ_3301: Oligopeptide ABC transporter, periplasmic oligopeptide-binding protein OppA [K02035]
- MSVAZ_1184: Oligopeptide ABC transporter, periplasmic oligopeptide-binding protein OppA [K02035]
- MSVAZ_1219: Oligopeptide ABC transporter, periplasmic oligopeptide-binding protein OppA [K02035]
- MSVAZ_0249: Dipeptide-binding ABC transporter, periplasmic substrate-binding component [K02035]
- MSVAZ_0250: Dipeptide-binding ABC transporter, periplasmic substrate-binding component [K02035]
- MSVAZ_2209: Oligopeptide ABC transporter, periplasmic oligopeptide-binding protein OppA [K02035]
- MSVAZ_2141: Oligopeptide ABC transporter, periplasmic oligopeptide-binding protein OppA [K02035]
- MSVAZ_2385: Oligopeptide ABC transporter, periplasmic oligopeptide-binding protein OppA [K02035]
- MSVAZ_2386: Oligopeptide ABC transporter, periplasmic oligopeptide-binding protein OppA [K02035]
- MSVAZ_2389: Oligopeptide ABC transporter, periplasmic oligopeptide-binding protein OppA [K02035]
- MSVAZ_1565: Oligopeptide transport system permease protein OppB [K02033]
- MSVAZ_3300: Dipeptide transport system permease protein DppB [K02033]
- MSVAZ_1183: Oligopeptide transport system permease protein OppB [K02033]
- MSVAZ_1220: Dipeptide transport system permease protein DppB [K02033]
- MSVAZ_0248: Dipeptide transport system permease protein DppB [K02033]
- MSVAZ_2208: Oligopeptide transport system permease protein OppB [K02033]
- MSVAZ_2142: Oligopeptide transport system permease protein OppB [K02033]
- MSVAZ_2382: Dipeptide transport system permease protein DppB [K02033]
- MSVAZ_1564: Dipeptide transport system permease protein DppC [K02034]
- MSVAZ_3299: Oligopeptide transport system permease protein OppC [K02034]
- MSVAZ_1182: Oligopeptide transport system permease protein OppC [K02034]
- MSVAZ_1221: Dipeptide transport system permease protein DppC [K02034]
- MSVAZ_0247: Dipeptide transport system permease protein DppC [K02034]
- MSVAZ_2207: Oligopeptide transport system permease protein OppC [K02034]
- MSVAZ_2143: Oligopeptide transport system permease protein OppC [K02034]
- MSVAZ_2381: Oligopeptide transport system permease protein OppC [K02034]
- MSVAZ_1563: Dipeptide transport ATP-binding protein DppD [K02031, K02032]
- MSVAZ_2139: Oligopeptide transport system permease protein OppB [K02031]
- MSVAZ_0246: Dipeptide transport ATP-binding protein DppD [K02031]
- MSVAZ_2380: Oligopeptide transport system permease protein OppB [K02031]
- MSVAZ_1222: Dipeptide transport ATP-binding protein DppD [K02031]
- MSVAZ_1186: Oligopeptide transport system permease protein OppB [K02031]
- MSVAZ_3298: Oligopeptide transport system permease protein OppB [K02031]
- MSVAZ_2206: Oligopeptide transport system permease protein OppB [K02031]
- MSVAZ_0245: Dipeptide transport ATP-binding protein DppF [K02032]
- MSVAZ_2140: Oligopeptide transport ATP-binding protein OppF [K02032]
- MSVAZ_2379: Oligopeptide transport ATP-binding protein OppF [K02032]
- MSVAZ_1223: Dipeptide transport ATP-binding protein DppF [K02032]
- MSVAZ_1185: Oligopeptide transport ATP-binding protein OppF [K02032]
- MSVAZ_2205: Oligopeptide transport ATP-binding protein OppF [K02032]
- MSVAZ_3297: Oligopeptide transport ATP-binding protein OppF [K02032]
- MSVAZ_0872: Preprotein translocase secY subunit [K03076]
- MSVAZ_3119: Signal recognition particle 54 kDa protein [K03110]
- MSVAZ_3437: Signal recognition particle, subunit Ffh SRP54 [K03106; EC 3.6.5.4]

[Compounds on the reference map, across all species]
Oxygen; Orthophosphate; Sulfate; Succinate semialdehyde; 4-Aminobutanoate; L-Noradrenaline; L-Adrenaline; L-Fucose; N-Butyryl-L-homoserine lactone; N-(3-Oxooctanoyl)homoserine lactone; N-Heptanoylhomoserine lactone; N-(3-Hydroxy-7-cis-tetradecenoyl)homoserine lactone; 2-Heptyl-3-hydroxy-quinolone; AI-2; 3',5'-Cyclic diGMP; CAI-1; N-Acyl-L-homoserine lactone; cis-11-Methyl-2-dodecenoic acid; 2-Heptyl-4(1H)-quinolone; N-(4-Coumaroyl)-L-homoserine lactone; (4S)-4-Hydroxy-5-phosphooxypentane-2,3-dione; N-(3-Hydroxybutanoyl)-L-homoserine lactone; N-Hexanoyl-L-homoserine lactone; N-(3-Oxohexanoyl)-L-homoserine lactone; N-Octanoyl-L-homoserine lactone; N-3-Hydroxyoctanoyl-L-homoserine lactone; N-3-Oxo-dodecanoyl-L-homoserine lactone; cis-2-Dodecenoic acid; AIP-1; CSP; CSP; Blp; SHP2; SHP3; cCF10; iCF10; cAD1; iAD1; ComX pheromone; PhrA pentapeptide; PhrC pentapeptide; PhrE pentapeptide; PhrF pentapeptide; PhrG pentapeptide; PhrH pentapeptide; PhrK pentapeptide; NprX peptide; PapR peptide; AIP-2; AIP-3; AIP-4; AgrD peptide; AgrD1 peptide; GBAP; R-THMF
